A KEGG organism pathway
Organism: Pseudomonas vanderleydeniana (Prokaryotes > Bacteria > other Gammaproteobacteria > Pseudomonas)
The steps and any description are KEGG's general ones. This genome's genes are matched to them by orthology.

Reactions:
  2,5-Dichloro-carboxymethylenebut-2-en-4-olide => 2,5-Dichloro-4-oxohex-2-enedioate. 2,5-Dichloro-carboxymethylenebut-2-en-4-olide + H2O <=> 2,5-Dichloro-4-oxohex-2-enedioate (R06835, EC 3.1.1.45). Catalysed by carboxymethylenebutenolidase: HU752_013700, HU752_016210, HU752_028920.
  Chloroacetic acid => Glycolate. Chloroacetic acid + H2O <=> Glycolate + Hydrochloric acid (R05287, EC 3.8.1.3). Catalysed by haloacetate dehalogenase: HU752_011670, HU752_014200.
  cis-2-Chloro-4-carboxymethylenebut-2-en-1,4-olide => 2-Chloromaleylacetate. cis-2-Chloro-4-carboxymethylenebut-2-en-1,4-olide + H2O <=> 2-Chloromaleylacetate (R05511, EC 3.1.1.45). Catalysed by carboxymethylenebutenolidase: HU752_013700, HU752_016210, HU752_028920.
  trans-4-Carboxymethylenebut-2-en-4-olide => 2-Maleylacetate. trans-4-Carboxymethylenebut-2-en-4-olide + H2O <=> 2-Maleylacetate (R06838, EC 3.1.1.45). Catalysed by carboxymethylenebutenolidase: HU752_013700, HU752_016210, HU752_028920.
  cis-4-Carboxymethylenebut-2-en-4-olide => 2-Maleylacetate. cis-4-Carboxymethylenebut-2-en-4-olide + H2O <=> 2-Maleylacetate (R03893, EC 3.1.1.45). Catalysed by carboxymethylenebutenolidase: HU752_013700, HU752_016210, HU752_028920.
  Protoanemonin => cis-Acetylacrylate. Protoanemonin + H2O <=> cis-Acetylacrylate (R05510, EC 3.1.1.45). Catalysed by carboxymethylenebutenolidase: HU752_013700, HU752_016210, HU752_028920.
  2,3,5-Trichlorodienelactone => 2,3,5-Trichloromaleylacetate. 2,3,5-Trichlorodienelactone + H2O <=> 2,3,5-Trichloromaleylacetate (R09136, EC 3.1.1.45). Catalysed by carboxymethylenebutenolidase: HU752_013700, HU752_016210, HU752_028920.

The pathway described above: Chlorocyclohexane and chlorobenzene degradation - Pseudomonas vanderleydeniana
KEGG pathway pvw00361
Class: Metabolism > Xenobiotics biodegradation and metabolism
